IMP biosynthesis via salvage pathway in Salinibacillus xinjiangensis

Class: Purine metabolism. Proteins placed by automatic annotation (unreviewed entries).

Sub-pathway: IMP from hypoxanthine
Step 1 of 1: hypoxanthine phosphoribosyltransferase (EC 2.4.2.8). Genes: hpt (GH754_18210, A0A6G1XB84)
  IMP + diphosphate = hypoxanthine + 5-phospho-alpha-D-ribose 1-diphosphate [RHEA:17973]
  GMP + diphosphate = guanine + 5-phospho-alpha-D-ribose 1-diphosphate [RHEA:25424]
